# Lipid metabolism > glycerolipid biosynthesis > phosphatidylserine > base-exchange pathway

Organism: Chenopodium quinoa
Source: MapMan bin assignment (PLAZA 5.0)

Lipid metabolism > glycerolipid biosynthesis > phosphatidylserine > base-exchange pathway > base-exchange-type phosphatidylserine synthase (2):
- AUR62002771
- LOC110715005 (CDP-diacylglycerol--serine O-phosphatidyltransferase 1-like)

Identifier: 5.2.6.1
Parent bin: Lipid metabolism > glycerolipid biosynthesis > phosphatidylserine
Child terms with annotated genes: Lipid metabolism > glycerolipid biosynthesis > phosphatidylserine > base-exchange pathway > base-exchange-type phosphatidylserine synthase (2)
